L-methionine biosynthesis via salvage pathway in Rugosimonospora africana

Class: Amino-acid biosynthesis. Proteins placed by automatic annotation (unreviewed entries).

Sub-pathway: L-methionine from S-methyl-5-thio-alpha-D-ribose 1-phosphate
Step 1 of 6: S-methyl-5-thioribose-1-phosphate isomerase (EC 5.3.1.23). Genes: mtnA (Raf01_64330, A0A8J3R122)
  5-(methylsulfanyl)-alpha-D-ribose 1-phosphate = 5-(methylsulfanyl)-D-ribulose 1-phosphate [RHEA:19989]
